Betaine biosynthesis via choline pathway in Acinetobacter tandoii DSM 14970 = CIP 107469

Class: Amine and polyamine biosynthesis. Proteins placed by automatic annotation (unreviewed entries).

Sub-pathway: betaine from betaine aldehyde
Step 1 of 1: betaine-aldehyde dehydrogenase (EC 1.2.1.8); choline dehydrogenase (EC 1.1.99.1). Genes: betA (I593_02524, R9AXA1)
  betaine aldehyde + NAD(+) + H2O = glycine betaine + NADH + 2 H(+) [RHEA:15305]
  choline + A = betaine aldehyde + AH2 [RHEA:17433]
Step 1 of 1: betaine-aldehyde dehydrogenase (EC 1.2.1.8). Genes: betB (I593_02525, R9B2N7)
  betaine aldehyde + NAD(+) + H2O = glycine betaine + NADH + 2 H(+) [RHEA:15305]
  betaine aldehyde + NADP(+) + H2O = glycine betaine + NADPH + 2 H(+) [RHEA:30067]

Not placed at a step:
Other members. Genes: betI (I593_02526, R9AWT0)
